Pathway: Atrazine degradation - Catenulispora acidiphila
KEGG pathway cai00791
Organism: Catenulispora acidiphila (Prokaryotes > Bacteria > Actinomycetota > Catenulispora)
The steps and any description are KEGG's general ones. This genome's genes are matched to them by orthology.
Class: Metabolism > Xenobiotics biodegradation and metabolism

Reactions:
* Urea => CO2. Urea + H2O <=> CO2 + 2 Ammonia (R00131, EC 3.5.1.5). Catalysed by urease subunit alpha: Caci_6441; urease subunit beta: Caci_6440; urease subunit gamma: Caci_6439.
* Urea => Urea-1-carboxylate. ATP + Urea + HCO3- <=> ADP + Orthophosphate + Urea-1-carboxylate (R00774, EC 6.3.4.6). Catalysed by urea/guanidine carboxylase: Caci_3728.
* Urea-1-carboxylate => CO2. Urea-1-carboxylate + H2O <=> 2 CO2 + 2 Ammonia (R00005, EC 3.5.1.54). Catalysed by allophanate hydrolase: Caci_3729.
* Urea => HCO3-. Urea + 2 H2O <=> HCO3- + 2 Ammonia (R13420, EC 3.5.1.5). Catalysed by urease subunit alpha: Caci_6441; urease subunit beta: Caci_6440; urease subunit gamma: Caci_6439.
* ATP + Guanidine + HCO3- <=> ADP + Orthophosphate + Carboxyguanidine (R13626, EC 6.3.4.26). Catalysed by urea/guanidine carboxylase: Caci_3728.
* Carboxyguanidine + H2O <=> Urea-1-carboxylate + Ammonia (R13628, EC 3.5.1.140). Catalysed by carboxyguanidine deiminase: Caci_3726; carboxyguanidine deiminase: Caci_3727.
* Triuret + H2O <=> 1-Carboxybiuret + Ammonia (R13636, EC 3.5.2.-). Catalysed by triuret hydrolase: Caci_6446.
